MapMan bin: Protein biosynthesis > ribosome biogenesis > small ribosomal subunit (SSU) > SSU proteome > component RPS29
Species: Oryza sativa ssp. japonica
Database: MapMan bin assignment (PLAZA 5.0)
Identifier: 17.1.3.1.31
Parent bin: Protein biosynthesis > ribosome biogenesis > small ribosomal subunit (SSU) > SSU proteome

Genes assigned to this bin (3):
- LOC9267266 (small ribosomal subunit protein uS14)
- LOC4352308 (small ribosomal subunit protein uS14)
- LOC4350976 (small ribosomal subunit protein uS14)
